Ehrlich pathway in Saccharomyces cerevisiae x Saccharomyces kudriavzevii VIN7

Class: Amino-acid degradation. Proteins placed by automatic annotation (unreviewed entries).

Member: branched-chain-2-oxoacid decarboxylase (EC 4.1.1.72). Genes: VIN7_0675 (H0GDR7)
  (S)-3-methyl-2-oxopentanoate + H(+) = 2-methylbutanal + CO2 [RHEA:21108]
Member: branched-chain-2-oxoacid decarboxylase (EC 4.1.1.72); phenylpyruvate decarboxylase (EC 4.1.1.43); indolepyruvate decarboxylase (EC 4.1.1.74). Genes: VIN7_1877 (H0GGK8), VIN7_8597 (H0GXZ9)
  (S)-3-methyl-2-oxopentanoate + H(+) = 2-methylbutanal + CO2 [RHEA:21108]
  3-phenylpyruvate + H(+) = 2-phenylacetaldehyde + CO2 [RHEA:14185]
  indole-3-pyruvate + H(+) = indole-3-acetaldehyde + CO2 [RHEA:18017]
  2-oxopentanoate + H(+) = butanal + CO2 [RHEA:50312]
  3-methyl-2-oxobutanoate + H(+) = 2-methylpropanal + CO2 [RHEA:54356]
  2 acetaldehyde = acetoin [RHEA:54364]
  acetaldehyde + pyruvate + H(+) = acetoin + CO2 [RHEA:54368]
  2-oxobutanoate + H(+) = propanal + CO2 [RHEA:55072]
  pyruvate + H(+) = acetaldehyde + CO2 [RHEA:45484]
Member: branched-chain-2-oxoacid decarboxylase (EC 4.1.1.72); phenylpyruvate decarboxylase (EC 4.1.1.43); indolepyruvate decarboxylase (EC 4.1.1.74). Genes: VIN7_3196 (H0GK16)
  (S)-3-methyl-2-oxopentanoate + H(+) = 2-methylbutanal + CO2 [RHEA:21108]
  3-phenylpyruvate + H(+) = 2-phenylacetaldehyde + CO2 [RHEA:14185]
  indole-3-pyruvate + H(+) = indole-3-acetaldehyde + CO2 [RHEA:18017]
  acetaldehyde + pyruvate + H(+) = acetoin + CO2 [RHEA:54368]
  2-oxopentanoate + H(+) = butanal + CO2 [RHEA:50312]
  3-methyl-2-oxobutanoate + H(+) = 2-methylpropanal + CO2 [RHEA:54356]
  pyruvate + H(+) = acetaldehyde + CO2 [RHEA:45484]
  2-oxobutanoate + H(+) = propanal + CO2 [RHEA:55072]
  2 acetaldehyde = acetoin [RHEA:54364]
Member: branched-chain-2-oxoacid decarboxylase (EC 4.1.1.72); indolepyruvate decarboxylase (EC 4.1.1.74); phenylpyruvate decarboxylase (EC 4.1.1.43). Genes: VIN7_1074 (H0GEJ2)
  (S)-3-methyl-2-oxopentanoate + H(+) = 2-methylbutanal + CO2 [RHEA:21108]
  indole-3-pyruvate + H(+) = indole-3-acetaldehyde + CO2 [RHEA:18017]
  3-phenylpyruvate + H(+) = 2-phenylacetaldehyde + CO2 [RHEA:14185]
Member: branched-chain-2-oxoacid decarboxylase (EC 4.1.1.72); indolepyruvate decarboxylase (EC 4.1.1.74); phenylpyruvate decarboxylase (EC 4.1.1.43). Genes: VIN7_8674 (H0GY93)
  (S)-3-methyl-2-oxopentanoate + H(+) = 2-methylbutanal + CO2 [RHEA:21108]
  indole-3-pyruvate + H(+) = indole-3-acetaldehyde + CO2 [RHEA:18017]
  3-phenylpyruvate + H(+) = 2-phenylacetaldehyde + CO2 [RHEA:14185]
  acetaldehyde + pyruvate + H(+) = acetoin + CO2 [RHEA:54368]
  2-oxobutanoate + H(+) = propanal + CO2 [RHEA:55072]
  pyruvate + H(+) = acetaldehyde + CO2 [RHEA:45484]
  2 acetaldehyde = acetoin [RHEA:54364]
  3-methyl-2-oxobutanoate + H(+) = 2-methylpropanal + CO2 [RHEA:54356]
  2-oxopentanoate + H(+) = butanal + CO2 [RHEA:50312]
Member: branched-chain-2-oxoacid decarboxylase (EC 4.1.1.72); indolepyruvate decarboxylase (EC 4.1.1.74); phenylpyruvate decarboxylase (EC 4.1.1.43). Genes: VIN7_3276 (H0GK91)
  (S)-3-methyl-2-oxopentanoate + H(+) = 2-methylbutanal + CO2 [RHEA:21108]
  indole-3-pyruvate + H(+) = indole-3-acetaldehyde + CO2 [RHEA:18017]
  3-phenylpyruvate + H(+) = 2-phenylacetaldehyde + CO2 [RHEA:14185]
  2-oxobutanoate + H(+) = propanal + CO2 [RHEA:55072]
  3-methyl-2-oxobutanoate + H(+) = 2-methylpropanal + CO2 [RHEA:54356]
  acetaldehyde + pyruvate + H(+) = acetoin + CO2 [RHEA:54368]
  pyruvate + H(+) = acetaldehyde + CO2 [RHEA:45484]
  2 acetaldehyde = acetoin [RHEA:54364]
  2-oxopentanoate + H(+) = butanal + CO2 [RHEA:50312]
